3-deoxy-D-manno-octulosonate biosynthesis in Pseudobythopirellula maris

Class: Carbohydrate biosynthesis. Proteins placed by automatic annotation (unreviewed entries).

Sub-pathway: 3-deoxy-D-manno-octulosonate from D-ribulose 5-phosphate
Step 2 of 3: 3-deoxy-8-phosphooctulonate synthase (EC 2.5.1.55). Genes: kdsA (Mal64_38900, A0A5C5ZG96)
  D-arabinose 5-phosphate + phosphoenolpyruvate + H2O = 3-deoxy-alpha-D-manno-2-octulosonate-8-phosphate + phosphate [RHEA:14053]
